Glycogen biosynthesis in Pestalotiopsis fici W106-1

Class: Glycan biosynthesis. Proteins placed by automatic annotation (unreviewed entries).

Member: glycogen(starch) synthase (EC 2.4.1.11). Genes: PFICI_10952 (W3WT80)
  [(1->4)-alpha-D-glucosyl](n) + UDP-alpha-D-glucose = [(1->4)-alpha-D-glucosyl](n+1) + UDP + H(+) [RHEA:18549]
Other members. Genes: PFICI_10979 (W3WTC8), PFICI_09332 (W3X0C5), PFICI_04355 (W3X8X4)
